Organism: Magnolia biondii
Source: MapMan bin assignment (PLAZA 5.0)

Genes assigned to this bin (1):
- MBI02_g22345_MAGBIO

MapMan bin: Vesicle trafficking > post-Golgi trafficking > vesicle tethering > RAB-GTPase membrane association > RAB-GDI displacement factor (GDF) activities > H-class Rab-GDF protein
Identifier: 22.3.4.4.3.3
Parent bin: Vesicle trafficking > post-Golgi trafficking > vesicle tethering > RAB-GTPase membrane association > RAB-GDI displacement factor (GDF) activities
